Protein biosynthesis > aminoacyl-tRNA synthetase activities > cysteine-tRNA ligase
Dioscorea dumetorum, MapMan bin assignment (PLAZA 5.0)

Identifier: 17.2.5
Parent bin: Protein biosynthesis > aminoacyl-tRNA synthetase activities

Genes assigned to this bin (4):
- DDU027G0013
- DDU500G0186
- DDU672G0019
- DDU849G0018
